Alanine and aspartate metabolism in Aeromonas veronii AVNIH1
Subsystem of AGORA2 Aeromonas veronii AVNIH1, a genome-scale metabolic model of Aeromonas veronii AVNIH1, version 2.01. It holds 12 reactions and 13 genes.

- L-alanine + H2O + NAD+ <=> H+ + NADH + Ammonium + Pyruvate in the cytosol. Alanine dehydrogenase (EC 1.4.1.1), encoded by Aeromonas_veronii_AVNIH1__.RAST.CDS.722.
- 2-methyl-3-oxopropanoate + L-alanine <=> (S)-3-aminoisobutyric acid + Pyruvate in the cytosol. ala-L[c]:3-oxopropanoate aminotransferase (EC 2.6.1.18), encoded by Aeromonas_veronii_AVNIH1__.RAST.CDS.2737 or Aeromonas_veronii_AVNIH1__.RAST.CDS.2378.
- L-alanine <=> D-alanine in the cytosol. Alanine Racemase (EC 5.1.1.1), encoded by Aeromonas_veronii_AVNIH1__.RAST.CDS.3514 or Aeromonas_veronii_AVNIH1__.RAST.CDS.4047.
- 2 D-alanine + ATP => ADP + D-Alanyl-D-alanine + H+ + phosphate in the cytosol. D-alanine--D-alanine ligase (EC 6.3.2.4), no gene assigned.
- D-alanine + FAD + H2O => FADH2 + Ammonium + Pyruvate in the cytosol. D-Amino acid dehydrogenase (EC 1.4.99.1), encoded by Aeromonas_veronii_AVNIH1__.RAST.CDS.215.
- N(omega)-(L-Arginino)succinate <=> L-arginine + Fumarate in the cytosol. Argininosuccinate Lyase (EC 4.3.2.1), encoded by Aeromonas_veronii_AVNIH1__.RAST.CDS.3024.
- L-aspartate + ATP + L-citrulline => AMP + N(omega)-(L-Arginino)succinate + H+ + Diphosphate in the cytosol. Argininosuccinate Synthase (EC 6.3.4.5), encoded by Aeromonas_veronii_AVNIH1__.RAST.CDS.3025.
- L-aspartate + ATP + L-glutamine + H2O => AMP + L-asparagine + L-glutamate + H+ + Diphosphate in the cytosol. Asparagine Synthase (Glutamine-Hydrolysing) (EC 6.3.5.4), encoded by Aeromonas_veronii_AVNIH1__.RAST.CDS.907.
- L-asparagine + H2O => L-aspartate + Ammonium in the cytosol. L-Asparagine Amidohydrolase / Cyanoamino Acid Metabolism / Nitrogen Metabolism Ec:3.5.1.1 Ec:3.5.1.38, encoded by Aeromonas_veronii_AVNIH1__.RAST.CDS.2137.
- L-aspartate + ATP + Ammonium => AMP + L-asparagine + H+ + Diphosphate in the cytosol. asparagine synthetase (EC 6.3.1.1), encoded by Aeromonas_veronii_AVNIH1__.RAST.CDS.2311.
- L-aspartate => Fumarate + Ammonium in the cytosol. L-aspartase (EC 4.3.1.1), encoded by Aeromonas_veronii_AVNIH1__.RAST.CDS.1920.
- 2-Oxoglutarate + L-aspartate <=> L-glutamate + Oxaloacetate in the cytosol. Aspartate Transaminase (EC 2.6.1.1), encoded by Aeromonas_veronii_AVNIH1__.RAST.CDS.920.